A KEGG organism pathway
Organism: Azoarcus olearius BH72 (Prokaryotes > Bacteria > Betaproteobacteria > Azoarcus)
Projected from a reference pathway through KEGG orthologs, so not all of it need apply to this organism.

Genes
azo2764: probable (di)nucleoside polyphosphate hydrolase [K08311; EC 3.6.1.-]
rne (azo1613): probable ribonuclease E [K08300; EC 3.1.26.12]
eno (azo2144): putative enolase [K01689; EC 4.2.1.11]
pnp (azo2103): polyribonucleotide nucleotidyltransferase [K00962; EC 2.7.7.8]
rhlE2 (azo1008): putative ATP-dependent RNA helicase [K11927; EC 5.6.2.7]
rhlE3 (azo3522): putative ATP-dependent RNA helicase [K11927; EC 5.6.2.7]
vacB (azo0939): exoribonuclease II [K12573; EC 3.1.13.1]
deaD (azo2122): ATP-dependent RNA helicase [K05592; EC 5.6.2.7]
recQ (azo3318): ATP-dependent DNA helicase [K03654; EC 5.6.2.4]
rho (azo1029): transcription termination factor Rho [K03628]
dnaK (azo1063): chaperone protein DnaK [K04043]
groEL1 (azo0974): chaperonin GroEL [K04077; EC 5.6.1.7]
groEL2 (azo1223): probable chaperonin GroEL [K04077; EC 5.6.1.7]
groEL3 (azo2366): chaperonin GroEL [K04077; EC 5.6.1.7]
hfq (azo0932): RNA-binding regulatory protein [K03666]
ppk (azo1689): putative polyphosphate kinase [K00937; EC 2.7.4.1]
pcnB (azo3140): probable poly(A) polymerase [K00970; EC 2.7.7.19]

The pathway described above: RNA degradation - Azoarcus olearius BH72
KEGG pathway azo03018
Class: Genetic Information Processing > Folding, sorting and degradation
